Pentose and glucuronate interconversions - Pedobacter sp. KBS0701
KEGG pathway pek00040
Organism: Pedobacter sp. KBS0701 (Prokaryotes > Bacteria > Bacteroidota > Pedobacter)
Genes are placed on KEGG's reference pathway by orthology. The organism may not use every step.
Class: Metabolism > Carbohydrate metabolism

[Galacturonate degradation, bacteria, galacturonate => pyruvate + glyceraldehyde-3P (module M00631, complete in this genome)]
Step 1: D-Galacturonate <=> D-Tagaturonate (R01983, EC 5.3.1.12). Catalysed by glucuronate isomerase: uxaC (FFJ24_020530).
Step 2: D-Tagaturonate => D-Altronate. D-Altronate + NAD+ <=> D-Tagaturonate + NADH + H+ (R02555, EC 1.1.1.58). Catalysed by tagaturonate reductase: FFJ24_020540.
Step 3: D-Altronate => 2-Dehydro-3-deoxy-D-gluconate. D-Altronate <=> 2-Dehydro-3-deoxy-D-gluconate + H2O (R01540, EC 4.2.1.7). Catalysed by altronate hydrolase: FFJ24_004980, FFJ24_020535.
Step 4: 2-Dehydro-3-deoxy-D-gluconate <=> 2-Dehydro-3-deoxy-6-phospho-D-gluconate. ATP + 2-Dehydro-3-deoxy-D-gluconate <=> ADP + 2-Dehydro-3-deoxy-6-phospho-D-gluconate (R01541, EC 2.7.1.45). Catalysed by 2-dehydro-3-deoxygluconokinase: FFJ24_020525.
Step 5: 2-Dehydro-3-deoxy-6-phospho-D-gluconate <=> Pyruvate + D-Glyceraldehyde 3-phosphate. 2-Dehydro-3-deoxy-6-phospho-D-gluconate <=> D-Glyceraldehyde 3-phosphate + Pyruvate (R05605, EC 4.1.2.14). Catalysed by 2-dehydro-3-deoxyphosphogluconate aldolase / (4S)-4-hydroxy-2-oxoglutarate aldolase: FFJ24_020520.

[Further reactions]
* UDP-glucose <=> UDP-glucuronate. UDP-glucose + H2O + 2 NAD+ <=> UDP-glucuronate + 2 NADH + 2 H+ (R00286, EC 1.1.1.22). Catalysed by UDPglucose 6-dehydrogenase: FFJ24_019665.
* beta-D-Glucuronoside => D-Glucuronate. H2O + beta-D-Glucuronoside <=> D-Glucuronate + Alcohol (R01478, EC 3.2.1.31). Catalysed by beta-glucuronidase: FFJ24_005995.
* D-Xylulose <=> D-Xylulose 5-phosphate. ATP + D-Xylulose <=> ADP + D-Xylulose 5-phosphate (R01639, EC 2.7.1.17). Catalysed by xylulokinase: FFJ24_020395.
* Pectin => Pectate. Pectin + n H2O <=> n Methanol + Pectate (R02362, EC 3.1.1.11). Catalysed by pectinesterase: FFJ24_020500, FFJ24_020560.
* D-Glucuronate <=> D-Fructuronate (R01482, EC 5.3.1.12). Catalysed by glucuronate isomerase: uxaC.
* D-Mannonate <=> 2-Dehydro-3-deoxy-D-gluconate. D-Mannonate <=> 2-Dehydro-3-deoxy-D-gluconate + H2O (R05606, EC 4.2.1.8). Catalysed by mannonate dehydratase: uxuA (FFJ24_000950), uxuA (FFJ24_006910).
* L-Xylulose <=> L-Lyxose (R01906, EC 5.3.1.-). Catalysed by L-rhamnose isomerase / sugar isomerase: FFJ24_002145.
* 2-Dehydro-3-deoxy-D-xylonate => 2,5-Dioxopentanoate. 2-Dehydro-3-deoxy-D-xylonate <=> 2,5-Dioxopentanoate + H2O (R09186, EC 4.2.1.141). Catalysed by 2-dehydro-3-deoxy-D-arabinonate dehydratase: FFJ24_008600.
* 2,5-Dioxopentanoate => 2-Oxoglutarate. 2,5-Dioxopentanoate + NADP+ + H2O <=> 2-Oxoglutarate + NADPH + H+ (R00264, EC 1.2.1.26). Catalysed by 2,5-dioxopentanoate dehydrogenase: FFJ24_006415.
* D-Xylose <=> D-Xylulose (R01432, EC 5.3.1.5). Catalysed by xylose isomerase: xylA (FFJ24_020400).
* 5-Dehydro-4-deoxy-D-glucuronate <=> (4S)-4,6-Dihydroxy-2,5-dioxohexanoate (R04383, EC 5.3.1.17). Catalysed by 4-deoxy-L-threo-5-hexosulose-uronate ketol-isomerase: kduI (FFJ24_000735).
* 4-Deoxy-L-threo-hex-4-enopyranuronate <=> 5-Dehydro-4-deoxy-D-glucuronate (R13196, EC 4.2.99.25). Catalysed by unsaturated pyranuronate lyase: FFJ24_016595.
* 2-Dehydro-3-deoxy-D-gluconate <=> (4S)-4,6-Dihydroxy-2,5-dioxohexanoate. 2-Dehydro-3-deoxy-D-gluconate + NAD+ <=> (4S)-4,6-Dihydroxy-2,5-dioxohexanoate + NADH + H+ (R01542, EC 1.1.1.127). Catalysed by 2-dehydro-3-deoxy-D-gluconate 5-dehydrogenase: FFJ24_000740.
* D-Ribulose 5-phosphate <=> D-Xylulose 5-phosphate (R01529, EC 5.1.3.1). Catalysed by ribulose-phosphate 3-epimerase: FFJ24_011390.
* D-Ribulose <=> D-Ribulose 5-phosphate. ATP + D-Ribulose <=> ADP + D-Ribulose 5-phosphate (R01526, EC 2.7.1.16). Catalysed by L-ribulokinase: FFJ24_008330.
* L-Arabinose <=> L-Ribulose (R01761, EC 5.3.1.4). Catalysed by L-arabinose isomerase: araA (FFJ24_008320).
* L-Ribulose <=> L-Ribulose 5-phosphate. ATP + L-Ribulose <=> ADP + L-Ribulose 5-phosphate (R02439, EC 2.7.1.16). Catalysed by L-ribulokinase: FFJ24_008330.
* L-Ribulose 5-phosphate <=> D-Xylulose 5-phosphate (R05850, EC 5.1.3.4). Catalysed by L-ribulose-5-phosphate 4-epimerase: FFJ24_008325.

[Modules complete in this genome]
* Galacturonate degradation, bacteria, galacturonate => pyruvate + glyceraldehyde-3P (M00631)
